# RNA biosynthesis > RNA polymerase II-dependent transcription > transcription initiation > TFIIh basal transcription factor complex > core module > component TFB1

Organism: Chara braunii
Source: MapMan bin assignment (PLAZA 5.0)

Genes assigned to this bin (1):
- CBR_g28523

Identifier: 15.3.3.5.1.4
Parent bin: RNA biosynthesis > RNA polymerase II-dependent transcription > transcription initiation > TFIIh basal transcription factor complex > core module
